MapMan bin: Cytoskeleton organisation > actin and tubulin folding > post-CCT Tubulin folding pathway > TFC tubulin folding cofactors > cofactor (TFC-D)
Species: Arabidopsis thaliana
Database: MapMan bin assignment (PLAZA 5.0)
Identifier: 20.3.3.1.4
Parent bin: Cytoskeleton organisation > actin and tubulin folding > post-CCT Tubulin folding pathway > TFC tubulin folding cofactors

Genes assigned to this bin (1):
- TTN1 (ARM repeat superfamily protein)
